# Lipid metabolism > lipid degradation > triacylglycerol lipase activities > diacyl-/triacylglycerol lipase activities > lipase (LIP)

Organism: Solanum lycopersicum
Source: MapMan bin assignment (PLAZA 5.0)

Genes assigned to this bin (5):
- LOC101245063 (triacylglycerol lipase 2-like)
- LOC101249884 (triacylglycerol lipase 2)
- LOC101250773 (triacylglycerol lipase 2)
- LOC101255057 (triacylglycerol lipase 1)
- LOC101263181 (triacylglycerol lipase 2-like)

Identifier: 5.7.1.2.2
Parent bin: Lipid metabolism > lipid degradation > triacylglycerol lipase activities > diacyl-/triacylglycerol lipase activities
